EMBL GEMs Cellulomonas gilvus ATCC 13127, a genome-scale metabolic model of Cellulomonas gilvus ATCC 13127: subsystems with one or two reactions
The model file names no subsystems; reactions are grouped by the subsystem or pathway that their identifiers have in BiGG, VMH, KEGG or MetaCyc, so a group may be only a fragment of its pathway.

1. 3-oxoadipate CoA-transferase, EC 2.8.3.6
   Succinyl-CoA + 3-Oxoadipate -> 3-Oxoadipyl-CoA + Succinate  (cytosol)
Subsystem: Aromatic Compounds Degradation, B Ketoadipate pathway

1. 3-oxoadipyl-CoA thiolase, EC 2.3.1.174
   Coenzyme A + 3-Oxoadipyl-CoA -> Acetyl-CoA + Succinyl-CoA  (cytosol)
   Genes: WP_013883522.1
Subsystem: Benzoate degradation

1. 4-Aminobutyraldehyde:NAD+ oxidoreductase, EC 1.2.1.3
   4-Aminobutanal + H2O + Nicotinamide adenine dinucleotide phosphate -> 4-Aminobutanoate + 2 H+ + Nicotinamide adenine dinucleotide phosphate - reduced  (cytosol)
   Genes: WP_013885082.1
Subsystem: Urea cycle and metabolism of amino groups

1. 5 carboxymethyl 2 hydroxymuconate delta isomerase, EC 5.3.3.10
   5-Carboxymethyl-2-hydroxymuconate -> 5-Carboxy-2-oxohept-3-enedioate  (cytosol)
2. 2-hydroxyhepta-2,4-diene-1,7-dioate isomerase
   2-Hydroxyhepta-2-4-dienedioate <-> 2-Oxohept-3-ene-1,7-dioate  (cytosol)
   Genes: WP_013884370.1
Subsystem: Tyrosine metabolism

1. Phosphoacetylglucosamine mutase, EC 5.4.2.3
   N-Acetyl-D-glucosamine 6-phosphate <-> N-Acetyl-D-glucosamine 1-phosphate  (cytosol)
   Genes: WP_013882896.1
Subsystem: Aminosugars metabolism

1. Acetolactate decarboxylase, EC 4.1.1.5
   (S)-2-Acetolactate + H+ -> CO2 + R Acetoin  (cytosol)
Subsystem: Carbohydrate Metabolism

1. Acetyl-CoA synthase (propionate), EC 6.2.1.17
   ATP + Coenzyme A + Propionate (n-C3:0) -> AMP + Propanoyl-CoA + Diphosphate  (cytosol)
   Genes: WP_013884652.1
2. Propionyl-CoA carboxylase, EC 6.4.1.3
   ATP + Bicarbonate + Propanoyl-CoA -> ADP + H+ + (S)-Methylmalonyl-CoA + Phosphate  (cytosol)
Subsystem: Propanoate metabolism

1. Phosphoribosylaminoimidazole carboxylase, EC 4.1.1.21
   5-amino-1-(5-phospho-D-ribosyl)imidazole + CO2 <-> 5-amino-1-(5-phospho-D-ribosyl)imidazole-4-carboxylate + H+  (cytosol)
   Genes: (WP_013883106.1 and WP_013883107.1) or (WP_013883106.1 and WP_013883159.1)
Subsystem: IMP Biosynthesis

1. S-adenosylmethione:2-demthylmenaquinone methyltransferase (menaquinone 8)
   2-Demethylmenaquinone 8 + S-Adenosyl-L-methionine + H+ -> S-Adenosyl-L-homocysteine + Menaquinol 8  (cytosol)
   Genes: WP_013882776.1
Subsystem: Ubiquinone Biosynthesis

1. Beta-glucosidase, EC 3.2.1.74
   H2O + Cellobiose -> 2 D-Glucose  (cytosol)
   Genes: WP_013883703.1 or WP_013884413.1
2. Alpha glucosidase, EC 3.2.1.20
   H2O + Maltose -> 2 D-Glucose  (cytosol)
   Genes: WP_013883303.1 or WP_013884407.1
Subsystem: Starch and sucrose metabolism

1. Benzoylsuccinyl-CoA thiolase
   Coenzyme A + 4 H+ + O-Succinylbenzoyl-CoA <-> Succinyl-CoA + Benzoyl-CoA  (cytosol)
2. Succinyl:benzoate CoA transferase
   4 H+ + Succinyl-CoA + Benzoate <-> Succinate + Benzoyl-CoA  (cytosol)
Subsystem: Aromatic Compound degradation

1. Cellobiose phosphorylase, EC 2.4.1.20
   Phosphate + Cellobiose <-> D-Glucose 1-phosphate + D-Glucose  (cytosol)
   Genes: WP_013885064.1
2. Endoglucanase (beta-1,4 glc) (extracellular)
   124 H2O + Celluose (n=500 repeating units, beta-1,4 glc) -> 125 Cellulose (n=4 repeating units)  (extracellular space)
   Genes: WP_013885142.1
Subsystem: Cellulose Metabolism

1. Menaquinol oxidase  71 protons
   2 H+ [cytosol] + 0.5 O2 [cytosol] + Menaquinol 7 [cytosol] -> H2O [cytosol] + 2 H+ [extracellular space] + Menaquinone 7 [cytosol]
2. NADH dehydrogenase  Menaquinone 7  no proton
   H+ + Nicotinamide adenine dinucleotide - reduced + Menaquinone 7 -> Nicotinamide adenine dinucleotide + Menaquinol 7  (cytosol)
   Genes: WP_041574083.1
Subsystem: Membrane bioenergetics

1. Dihydroneopterin aldolase
   Dihydroneopterin -> Glycolaldehyde + 2 Amino 4 hydroxy 6 hydroxymethyl 7 8 dihydropteridine  (cytosol)
Subsystem: Folate biosynthesis

1. DHORD3, EC 1.3.3.1
   (S)-Dihydroorotate + Menaquinone 6 <-> Orotate + Menaquinol 6  (cytosol)
   Genes: WP_013883441.1
Subsystem: UTP/CTP de novo Synthesis

1. GTP cyclohydrolase II
   GTP + 3 H2O -> Formate + 2 H+ + Diphosphate + 2 5 Diamino 6 hydroxy 4 5 phosphoribosylamino pyrimidine  (cytosol)
   Genes: WP_013883792.1
2. Diaminohydroxyphosphoribosylaminopyrimidine deaminase
   H+ + H2O + 2 5 Diamino 6 hydroxy 4 5 phosphoribosylamino pyrimidine -> 5-Amino-6-(5'-phosphoribosylamino)uracil + Ammonium  (cytosol)
   Genes: WP_013883794.1
Subsystem: Riboflavin metabolism

1. FADOX
   Flavin adenine dinucleotide reduced + Menaquinone 6 -> Flavin adenine dinucleotide oxidized + Menaquinol 6  (cytosol)
Subsystem: Respiratory chain

1. Fatty acid biosynthesis (n-C12:0)
   Decanoyl-ACP (n-C10:0ACP) + 3 H+ + Malonyl-[acyl-carrier protein] + 2 Nicotinamide adenine dinucleotide phosphate - reduced -> Acyl carrier protein + CO2 + Dodecanoyl-ACP (n-C12:0ACP) + H2O + 2 Nicotinamide adenine dinucleotide phosphate  (cytosol)
2. Fatty acid biosynthesis (n-C20:0)
   3 H+ + Malonyl-[acyl-carrier protein] + 2 Nicotinamide adenine dinucleotide phosphate - reduced + Octadecanoyl-ACP (n-C18:0ACP) -> Acyl carrier protein + CO2 + H2O + 2 Nicotinamide adenine dinucleotide phosphate + Eicosanoyl-ACP (n-C20:0)  (cytosol)
Subsystem: Fatty acid synthesis

1. D Fructose 1 phosphate D glyceraldehyde 3 phosphate lyase, EC 4.1.2.13
   D-Fructose 1-phosphate <-> Dihydroxyacetone phosphate + D-Glyceraldehyde  (cytosol)
Subsystem: Fructose and mannose metabolism

1. Ferredoxin---NADP+ reductase, EC 1.18.1.2
   H+ + Nicotinamide adenine dinucleotide phosphate + 2 Reduced ferredoxin <-> Nicotinamide adenine dinucleotide phosphate - reduced + 2 Oxidized ferredoxin  (cytosol)
Subsystem: Photosynthesis

1. Glycine-cleavage complex, EC 1.4.4.2
   Glycine + H+ + Lipoylprotein -> CO2 + S Aminomethyldihydrolipoylprotein  (cytosol)
   Genes: WP_013882150.1
Subsystem: Glycine, serine and threonine metabolism

1. Glycine cleavage complex, EC 2.1.2.10
   5,6,7,8-Tetrahydrofolate + S Aminomethyldihydrolipoylprotein -> 5,10-Methylenetetrahydrofolate + Ammonium + Dihydrolipolprotein  (cytosol)
   Genes: WP_013882151.1
Subsystem: One carbon pool by folate

1. Glycolate oxidase, EC 1.1.3.15
   Glycolate + O2 -> Glyoxylate + Hydrogen peroxide  (cytosol)
   Genes: WP_013882387.1
2. Glyoxylate oxidase
   Glyoxylate + H2O + Nicotinamide adenine dinucleotide -> 2 H+ + Nicotinamide adenine dinucleotide - reduced + Oxalate  (cytosol)
   Genes: WP_013885082.1
Subsystem: Glyoxylate and dicarboxylate metabolism

1. Glycerate kinase, EC 2.7.1.31
   ATP + (R)-Glycerate -> 3-Phospho-D-glycerate + ADP + H+  (cytosol)
   Genes: WP_013883452.1
Subsystem: Glyoxylate Metabolism

1. Glyoxalase I; Ni-dependent, EC 4.4.1.5
   (R)-S-Lactoylglutathione <-> Reduced glutathione + Methylglyoxal  (cytosol)
Subsystem: Calvin cycle/Pentose phosphate pathway

1. Ferredoxin NADPH linked hydrogenase
   2 H2 + Nicotinamide adenine dinucleotide phosphate + Ferredoxin (oxidized form 4:2) <-> 3 H+ + Nicotinamide adenine dinucleotide phosphate - reduced + Ferredoxin (reduced form 4:2)  (cytosol)
Subsystem: Energy Metabolism

1. Inositol 2-dehydrogenase, EC 1.1.1.18
   Myo-Inositol + Nicotinamide adenine dinucleotide -> H+ + Nicotinamide adenine dinucleotide - reduced + 2-Inosose  (cytosol)
   Genes: WP_013882330.1 or WP_013882359.1
2. Pyruvate,phosphate dikinase., EC 2.7.9.1
   ATP + Phosphate + Pyruvate -> AMP + H+ + Phosphoenolpyruvate + Diphosphate  (cytosol)
   Genes: WP_013883273.1
Subsystem: Central Metabolism

1. Potassium transport out via proton antiport
   Potassium [cytosol] + H+ [extracellular space] -> H+ [cytosol] + Potassium [extracellular space]
   Genes: WP_013885055.1 or WP_013885058.1 or WP_013885059.1 or WP_013885060.1
2. Nitrite transport, extracellular
   Nitrite [cytosol] -> Nitrite [extracellular space]
   Genes: WP_013883062.1
Subsystem: Channel-type facilitator

1. Laminaribiase
   H2O + Laminaribiose -> 2 D-Glucose  (cytosol)
   Genes: WP_013883703.1 or WP_013884413.1
Subsystem: Laminarine Metabolism

1. Myo Inositol 1 phosphate synthase, EC 5.5.1.4
   D-Glucose 6-phosphate -> 1D-myo-Inositol 1-phosphate  (cytosol)
   Genes: WP_013885191.1
Subsystem: Inositol phosphate metabolism

1. Methylmalonate-semialdehyde dehydrogenase (propanol), EC 1.2.1.87
   Coenzyme A + Nicotinamide adenine dinucleotide + Propanal <-> H+ + Nicotinamide adenine dinucleotide - reduced + Propanoyl-CoA  (cytosol)
Subsystem: 1 2 Propanediol Catabolism

1. MOTS
   Maltoheptaose -> Maltooligosyltrehalose  (cytosol)
   Genes: WP_013883540.1
2. MOTH
   H2O + Maltooligosyltrehalose -> Maltopentaose + Trehalose  (cytosol)
   Genes: WP_013883539.1
Subsystem: Sugar Metabolism

1. Nicotinate-mononucleotide adenylyltransferase, EC 6.3.5.1
   ATP + Deamino-NAD+ + L-Glutamine + H2O -> AMP + L-Glutamate + H+ + Nicotinamide adenine dinucleotide + Diphosphate  (cytosol)
   Genes: WP_013883420.1
2. Nicotinamide ribonucleotide phosphohydrolase, EC 3.1.3.5
   H2O + NMN -> Phosphate + N Ribosylnicotinamide C11H15N2O5  (cytosol)
Subsystem: NAD Metabolism

1. NAPRTase, EC 2.4.2.11
   H+ + Nicotinate + 5-Phospho-alpha-D-ribose 1-diphosphate -> Nicotinate D-ribonucleotide + Diphosphate  (cytosol)
   Genes: WP_013884255.1
Subsystem: Nicotinate and nicotinamide metabolism

1. Nucleoside diphosphate kinase  ATPIDP, EC 2.7.4.6
   ATP + IDP -> ADP + ITP  (cytosol)
   Genes: WP_013884139.1
Subsystem: Purine metabolism

1. Nucleoside-triphosphatase (ATP), EC 3.6.4.9
   ATP + H2O -> ADP + H+ + Phosphate  (cytosol)
   Genes: WP_013883866.1 or WP_013884366.1 or WP_013884949.1
2. ATP maintenance requirement, EC 3.6.1.15, 3.6.1.3, 3.6.1.5
   ATP + H2O -> ADP + H+ + Phosphate  (cytosol)
   Genes: none (spontaneous)
Subsystem: Biomass and maintenance functions

1. Oxalate decarboxylase, EC 4.1.1.2
   H+ + Oxalate -> CO2 + Formate  (cytosol)
   Genes: WP_041574298.1
Subsystem: Photorespiration/Glyoxylate Degredation

1. Pyruvate dehydrogenase (lipoamide), EC 1.2.4.1
   H+ + Pyruvate + Lipoamide -> CO2 + S-Acetyldihydrolipoamide  (cytosol)
   Genes: WP_013885098.1 and WP_013885099.1
2. Pyruvate dehydrogenase (dihydrolipoamide) reversible, EC 2.3.1.12
   Coenzyme A + S-Acetyldihydrolipoamide <-> Acetyl-CoA + Dihydrolipoamide  (cytosol)
   Genes: WP_013885097.1
Subsystem: Gluconeogenesis

1. Polyphosphate kinase
   ATP + Diphosphate -> ADP + Inorganic triphosphate  (cytosol)
   Genes: WP_013884656.1 or WP_049785651.1
2. Polyphosphate kinase
   ATP + Phosphate -> ADP + Diphosphate  (cytosol)
   Genes: WP_049785651.1
Subsystem: Respiration

1. 4'-Phosphopantothenate:L-cysteine ligase, EC 6.3.2.5
   D-4'-Phosphopantothenate + ATP + L-Cysteine -> N-((R)-4-Phosphopantothenoyl)-L-cysteine + AMP + H+ + Diphosphate  (cytosol)
   Genes: WP_013883801.1
Subsystem: CoA Biosynthesis

1. Raffinose hydrolase, EC 3.2.1.26
   H2O + Raffinose -> D-Fructose + Melibiose  (periplasm)
Subsystem: Alternate Carbon source

1. Sulfate adenylyltransferase, EC 2.7.7.4
   ATP + H+ + Sulfate -> Adenosine 5'-phosphosulfate + Diphosphate  (cytosol)
   Genes: WP_013883129.1 and WP_013883533.1
Subsystem: Nucleotides

1. SHCHCS
   Isochorismate + Succinic semialdehyde -> 2-Succinyl-6-hydroxy-2,4-cyclohexadiene-1-carboxylate + Pyruvate  (cytosol)
   Genes: WP_013882773.1
2. SHCHF2
   Fe2+ + Sirohydrochlorin 2 -> 2 H+ + Siroheme  (cytosol)
   Genes: WP_013883531.1
Subsystem: Cofactor Metabolism

1. Succinyl-coA reductase (NADPH), EC 1.2.1.76
   H+ + Nicotinamide adenine dinucleotide phosphate - reduced + Succinyl-CoA <-> Coenzyme A + Nicotinamide adenine dinucleotide phosphate + Succinic semialdehyde  (cytosol)
   Genes: WP_013884081.1
Subsystem: Oxidoreduction of electron transfer metabolites

1. Hydrogen peroxide reductase (thioredoxin), EC 1.11.1.16
   Hydrogen peroxide + Reduced thioredoxin -> 2 H2O + Oxidized thioredoxin  (cytosol)
   Genes: (WP_013882298.1 and WP_013884242.1) or (WP_013884242.1 and WP_013884245.1)
Subsystem: Cofactor and Prosthetic Group Metabolism

1. Tryptophan transaminase, EC 2.6.1.27
   2-Oxoglutarate + L-Tryptophan <-> L-Glutamate + Indolepyruvate  (cytosol)
   Genes: WP_013883607.1 or WP_013885201.1
Subsystem: Tryptophan metabolism